Citrate cycle (TCA cycle) - Parabacteroides goldsteinii
KEGG pathway pgol00020
Organism: Parabacteroides goldsteinii (Prokaryotes > Bacteria > Bacteroidota > Parabacteroides)
Derived from the reference map by orthology, which does not show that the pathway is active here.
Class: Metabolism > Carbohydrate metabolism

The citrate cycle (TCA cycle, Krebs cycle) is an important aerobic pathway for the final steps of the oxidation of carbohydrates and fatty acids. The cycle starts with acetyl-CoA, the activated form of acetate, derived from glycolysis and pyruvate oxidation for carbohydrates and from beta oxidation of fatty acids. The two-carbon acetyl group in acetyl-CoA is transferred to the four-carbon compound of oxaloacetate to form the six-carbon compound of citrate. In a series of reactions two carbons in citrate are oxidized to CO2 and the reaction pathway supplies NADH for use in the oxidative phosphorylation and other metabolic processes. The pathway also supplies important precursor metabolites including 2-oxoglutarate. At the end of the cycle the remaining four-carbon part is transformed back to oxaloacetate. According to the genome sequence data, many organisms seem to lack genes for the full cycle, but contain genes for specific segments.

Citrate cycle (TCA cycle, Krebs cycle) (module M00009, complete in this genome)
1. Acetyl-CoA + Oxaloacetate <=> Citrate. Citrate + CoA <=> Acetyl-CoA + H2O + Oxaloacetate (R00351, EC 2.3.3.1, 2.3.3.5). Catalysed by citrate synthase: K6V26_07085.
2. Citrate <=> Isocitrate. Citrate <=> cis-Aconitate + H2O (R01325, EC 4.2.1.3). Catalysed by aconitate hydratase: K6V26_07075. Then: Isocitrate <=> cis-Aconitate + H2O (R01900, EC 4.2.1.3). Catalysed by aconitate hydratase: K6V26_07075. Alternatively: Citrate <=> Isocitrate (R01324, EC 4.2.1.3). Catalysed by aconitate hydratase: K6V26_07075.
3. Isocitrate => 2-Oxoglutarate. Isocitrate + NADP+ <=> Oxalosuccinate + NADPH + H+ (R01899, EC 1.1.1.42). Catalysed by isocitrate dehydrogenase: icd (K6V26_07080). Then: Oxalosuccinate <=> 2-Oxoglutarate + CO2 (R00268, EC 1.1.1.42). Catalysed by isocitrate dehydrogenase: icd. Alternatively: Isocitrate + NADP+ <=> 2-Oxoglutarate + CO2 + NADPH + H+ (R00267, EC 1.1.1.42). Catalysed by isocitrate dehydrogenase: icd.
4. 2-Oxoglutarate + Enzyme N6-(lipoyl)lysine => [Dihydrolipoyllysine-residue succinyltransferase] S-succinyldihydrolipoyllysine. Reaction R00621 then R03316 or R01700. No gene is listed for this step.
5. [Dihydrolipoyllysine-residue succinyltransferase] S-succinyldihydrolipoyllysine <=> Succinyl-CoA + Enzyme N6-(dihydrolipoyl)lysine. Succinyl-CoA + Enzyme N6-(dihydrolipoyl)lysine <=> CoA + [Dihydrolipoyllysine-residue succinyltransferase] S-succinyldihydrolipoyllysine (R02570, EC 2.3.1.61). Catalysed by 2-oxoglutarate dehydrogenase E2 component (dihydrolipoamide succinyltransferase): K6V26_08105.
6. Enzyme N6-(dihydrolipoyl)lysine <=> Enzyme N6-(lipoyl)lysine. Enzyme N6-(dihydrolipoyl)lysine + NAD+ <=> Enzyme N6-(lipoyl)lysine + NADH + H+ (R07618, EC 1.8.1.4). Catalysed by dihydrolipoyl dehydrogenase: lpdA (K6V26_08115), lpdA (K6V26_22775).
Alternative to steps 4-5: 2-Oxoglutarate <=> Succinyl-CoA. 2 Reduced ferredoxin + Succinyl-CoA + CO2 + 2 H+ <=> 2 Oxidized ferredoxin + 2-Oxoglutarate + CoA (R01197, EC 1.2.7.11, 1.2.7.3). Catalysed by 2-oxoglutarate/2-oxoacid ferredoxin oxidoreductase subunit alpha: K6V26_06585, K6V26_21265; 2-oxoglutarate/2-oxoacid ferredoxin oxidoreductase subunit beta: K6V26_06575, K6V26_21260; 2-oxoglutarate ferredoxin oxidoreductase subunit delta: K6V26_06590; 2-oxoglutarate ferredoxin oxidoreductase subunit gamma: K6V26_06570.
7. Succinyl-CoA <=> Succinate. ATP + Succinate + CoA <=> ADP + Orthophosphate + Succinyl-CoA (R00405, EC 6.2.1.5). Catalysed by succinyl-CoA synthetase alpha subunit: sucD (K6V26_10010); succinyl-CoA synthetase beta subunit: sucC (K6V26_10015).
8. Succinate <=> Fumarate. Quinone + Succinate <=> Hydroquinone + Fumarate (R02164, EC 1.3.5.1). Catalysed by succinate dehydrogenase flavoprotein subunit: K6V26_23210; succinate dehydrogenase iron-sulfur subunit: K6V26_23215; succinate dehydrogenase cytochrome b subunit: K6V26_23205.
9. Fumarate <=> (S)-Malate. (S)-Malate <=> Fumarate + H2O (R01082, EC 4.2.1.2). Catalysed by fumarate hydratase, class I: K6V26_21040; fumarate hydratase, class II: fumC (K6V26_27795).
10. (S)-Malate <=> Oxaloacetate. (S)-Malate + NAD+ <=> Oxaloacetate + NADH + H+ (R00342, EC 1.1.1.37). Catalysed by malate dehydrogenase: mdh (K6V26_02025), K6V26_08230.

Further reactions
Pyruvate <=> Acetyl-CoA. 2 Reduced ferredoxin + Acetyl-CoA + CO2 + 2 H+ <=> 2 Oxidized ferredoxin + Pyruvate + CoA (R01196, EC 1.2.7.1, 1.2.7.11). Catalysed by 2-oxoglutarate/2-oxoacid ferredoxin oxidoreductase subunit alpha: K6V26_06585, K6V26_21265; 2-oxoglutarate/2-oxoacid ferredoxin oxidoreductase subunit beta: K6V26_06575, K6V26_21260; pyruvate-ferredoxin/flavodoxin oxidoreductase: nifJ (K6V26_12675).
Oxaloacetate => Phosphoenolpyruvate. ATP + Oxaloacetate <=> ADP + Phosphoenolpyruvate + CO2 (R00341, EC 4.1.1.49). Catalysed by phosphoenolpyruvate carboxykinase (ATP): pckA (K6V26_21220).
Pyruvate => Oxaloacetate. ATP + Pyruvate + HCO3- <=> ADP + Orthophosphate + Oxaloacetate (R00344, EC 6.4.1.1). Catalysed by pyruvate carboxylase subunit B: K6V26_19905.

Compounds on the reference map, across all species
Pyruvate; Acetyl-CoA; 2-Oxoglutarate; Oxaloacetate; Succinate; Thiamin diphosphate; Phosphoenolpyruvate; Succinyl-CoA; Fumarate; (S)-Malate; Citrate; Isocitrate; cis-Aconitate; 2-(alpha-Hydroxyethyl)thiamine diphosphate; Oxalosuccinate; 3-Carboxy-1-hydroxypropyl-ThPP; Enzyme N6-(lipoyl)lysine; Enzyme N6-(dihydrolipoyl)lysine; [Dihydrolipoyllysine-residue succinyltransferase] S-succinyldihydrolipoyllysine; [Dihydrolipoyllysine-residue acetyltransferase] S-acetyldihydrolipoyllysine

Modules complete in this genome
Citrate cycle, first carbon oxidation, oxaloacetate => 2-oxoglutarate (M00010)
Citrate cycle, second carbon oxidation, 2-oxoglutarate => oxaloacetate (M00011)
Gluconeogenesis, oxaloacetate => fructose-6P (M00003)
Citrate cycle (TCA cycle, Krebs cycle) (M00009)
Pyruvate oxidation, pyruvate => acetyl-CoA (M00307)

Related pathways
Glycolysis / Gluconeogenesis; Ascorbate and aldarate metabolism; Fatty acid biosynthesis; Oxidative phosphorylation; Arginine biosynthesis; Alanine, aspartate and glutamate metabolism; Valine, leucine and isoleucine degradation; Tyrosine metabolism; D-Amino acid metabolism; Glyoxylate and dicarboxylate metabolism
